Organism: Homo sapiens

Predicted complexes listed under this subunit:
- [this subunit], LIPG [hu.MAP3]
- CST7, ITIH3, [this subunit] [hu.MAP3]
- RTN4RL2, [this subunit], LIPG [hu.MAP3]
- TNFAIP6, [this subunit], TXNDC16 [hu.MAP3]
- RTN4RL2, [this subunit], CHST12, LIPG [hu.MAP3]
- DNAJC13, RTN4RL2, [this subunit], LIPG [hu.MAP3]
- TNFAIP6, [this subunit], FAM204A, TXNDC16 [hu.MAP3]
- CST7, ITIH3, PHLDA2, [this subunit], THTPA [hu.MAP3]

Subunit: ETNPPL